Biotin biosynthesis in Sphingomonas abaci

Class: Cofactor biosynthesis. Proteins placed by automatic annotation (unreviewed entries).

Sub-pathway: 7,8-diaminononanoate from 8-amino-7-oxononanoate (SAM route)
Step 1 of 1: adenosylmethionine--8-amino-7-oxononanoate transaminase (EC 2.6.1.62). Genes: bioA (GGQ96_000796, A0A7W7AGQ4)
  (8S)-8-amino-7-oxononanoate + S-adenosyl-L-methionine = S-adenosyl-4-methylsulfanyl-2-oxobutanoate + (7R,8S)-7,8-diammoniononanoate [RHEA:16861]

Sub-pathway: biotin from 7,8-diaminononanoate
Step 1 of 2: dethiobiotin synthase (EC 6.3.3.3). Genes: bioD (GGQ96_000797, A0A7W7AGZ2)
  (7R,8S)-7,8-diammoniononanoate + CO2 + ATP = (4R,5S)-dethiobiotin + ADP + phosphate + 3 H(+) [RHEA:15805]
  (7R,8S)-8-amino-7-(carboxyamino)nonanoate + ATP = (4R,5S)-dethiobiotin + ADP + phosphate + H(+) [RHEA:63684]
Step 2 of 2: biotin synthase (EC 2.8.1.6). Genes: bioB (GGQ96_000513, A0A7W7AI03)
  (4R,5S)-dethiobiotin + (sulfur carrier)-SH + 2 reduced [2Fe-2S]-[ferredoxin] + 2 S-adenosyl-L-methionine = (sulfur carrier)-H + biotin + 2 5'-deoxyadenosine + 2 L-methionine + 2 oxidized [2Fe-2S]-[ferredoxin] [RHEA:22060]
